Pathway: Mannose type O-glycan biosynthesis - Encephalitozoon intestinalis
KEGG pathway ein00515
Organism: Encephalitozoon intestinalis (Eukaryotes > Fungi > Fungi incertae sedis > Microsporidia)
Projected from a reference pathway through KEGG orthologs, so not all of it need apply to this organism.
Only part of this genome's gene assignments is listed here.
Class: Metabolism > Glycan biosynthesis and metabolism

Biosynthesis of mammalian O-mannosyl glycans is initiated by the transfer of mannose from mannose-P-Dol to serine or threonine residue, followed by extensions with N-acetylglucosamine (GlcNAc) and galactose (Gal) to generate core M1, M2 and M3 glycans. Core M1 and M2 glycans can then be further attached by fucose residues, sialic acid terminals and sulfatded glucuroinc acid terminals. Core M3 glycan is involved in the synthesis of alpha-dystroglycan, a heavily glycosylated protein found in muscle and brain tissues. Core M3 glycan contains a tandem repeat of ribitol 5-phosphate (Rbo5P) and -alpha3-GlcA-beta3-Xyl- repeating structures. Defects of genes encoding core glycans and modified core M3 glycans are associated with various congenital diseases, such as muscular dystrophies caused by reduced O-mannosylation of alpha-dystroglycan in skeletal muscles.

Reactions:
Dolichyl phosphate D-mannose + [Protein]-L-serine => (Man)1 (Ser/Thr)1. Dolichyl phosphate D-mannose + [Protein]-L-serine <=> Dolichyl phosphate + G13027 (R07620, EC 2.4.1.109). Catalysed by dolichyl-phosphate-mannose-protein mannosyltransferase: Eint_060880.
